# Butanoate metabolism - Zonotrichia albicollis (white-throated sparrow)
KEGG pathway zab00650
Organism: Zonotrichia albicollis (white-throated sparrow) (Eukaryotes > Animals > Birds > Passeriformes)
Genes are placed on KEGG's reference pathway by orthology. The organism may not use every step.
Class: Metabolism > Carbohydrate metabolism

## GABA (gamma-Aminobutyrate) shunt (module M00027, complete in this genome)
1) L-Glutamate => 4-Aminobutanoate. L-Glutamate <=> 4-Aminobutanoate + CO2 (R00261, EC 4.1.1.15). Catalysed by glutamate decarboxylase: GAD2 (102067640), GAD1 (102066471).
2) 4-Aminobutanoate <=> Succinate semialdehyde. 4-Aminobutanoate + 2-Oxoglutarate <=> Succinate semialdehyde + L-Glutamate (R01648, EC 2.6.1.19). Catalysed by 4-aminobutyrate aminotransferase / (S)-3-amino-2-methylpropionate transaminase: ABAT (102074832).
3) Succinate semialdehyde => Succinate. Succinate semialdehyde + NAD+ + H2O <=> Succinate + NADH + H+ (R00713, EC 1.2.1.24). Catalysed by succinate-semialdehyde dehydrogenase: ALDH5A1 (102061875).

## Ketone body biosynthesis, acetyl-CoA => acetoacetate/3-hydroxybutyrate/acetone (module M00088, partly present)
1) Acetyl-CoA <=> Acetoacetyl-CoA. 2 Acetyl-CoA <=> CoA + Acetoacetyl-CoA (R00238, EC 2.3.1.9). Catalysed by acetyl-CoA C-acetyltransferase: ACAT2 (102062706), ACAT1 (102064850).
2) Acetoacetyl-CoA + Acetyl-CoA => (S)-3-Hydroxy-3-methylglutaryl-CoA. (S)-3-Hydroxy-3-methylglutaryl-CoA + CoA <=> Acetyl-CoA + H2O + Acetoacetyl-CoA (R01978, EC 2.3.3.10). Catalysed by hydroxymethylglutaryl-CoA synthase: HMGCS1 (102074904), HMGCS2 (102072611).
3) (S)-3-Hydroxy-3-methylglutaryl-CoA => Acetoacetate + Acetyl-CoA. (S)-3-Hydroxy-3-methylglutaryl-CoA <=> Acetyl-CoA + Acetoacetate (R01360, EC 4.1.3.4). Catalysed by hydroxymethylglutaryl-CoA lyase: HMGCLL1 (102069581), HMGCL (102070489).
4) Acetoacetate <=> (R)-3-Hydroxybutanoate. (R)-3-Hydroxybutanoate + NAD+ <=> Acetoacetate + NADH + H+ (R01361, EC 1.1.1.30). Catalysed by 3-hydroxybutyrate dehydrogenase: 102061896, BDH1 (102068754).
5) From the product of step 3: Acetoacetate => Acetone. Reaction R01366. No gene is listed for this step.

## Further reactions
  Acetoacetate <=> Acetoacetyl-CoA. Succinyl-CoA + Acetoacetate <=> Succinate + Acetoacetyl-CoA (R00410, EC 2.8.3.5). Catalysed by 3-oxoacid CoA-transferase: OXCT1 (102068336).
  Acetoacetate => Acetoacetyl-CoA. ATP + Acetoacetate + CoA <=> AMP + Diphosphate + Acetoacetyl-CoA (R01357, EC 6.2.1.16). Catalysed by acetoacetyl-CoA synthetase: AACS (102074610).
  Butanoyl-CoA => Crotonoyl-CoA. Butanoyl-CoA + FAD <=> FADH2 + Crotonoyl-CoA (R01175, EC 1.3.8.1). Catalysed by butyryl-CoA dehydrogenase: ACADS (102067152).
  Butanoic acid => Butanoyl-CoA. ATP + Butanoic acid + CoA <=> AMP + Diphosphate + Butanoyl-CoA (R01176, EC 6.2.1.2). Catalysed by medium-chain acyl-CoA synthetase: 102068749, 102071406.
  Crotonoyl-CoA <=> (S)-3-Hydroxybutanoyl-CoA. (S)-3-Hydroxybutanoyl-CoA <=> Crotonoyl-CoA + H2O (R03026, EC 4.2.1.17). Catalysed by enoyl-CoA hydratase: ECHS1 (102072449); enoyl-CoA hydratase / 3-hydroxyacyl-CoA dehydrogenase / 3,2-trans-enoyl-CoA isomerase: EHHADH (102060514); enoyl-CoA hydratase / long-chain 3-hydroxyacyl-CoA dehydrogenase: HADHA (102070146).
  (S)-3-Hydroxybutanoyl-CoA <=> Acetoacetyl-CoA. (S)-3-Hydroxybutanoyl-CoA + NAD+ <=> Acetoacetyl-CoA + NADH + H+ (R01975, EC 1.1.1.35). Catalysed by 3-hydroxyacyl-CoA dehydrogenase: HADH (102067248); enoyl-CoA hydratase / 3-hydroxyacyl-CoA dehydrogenase / 3,2-trans-enoyl-CoA isomerase: EHHADH.
  2-Oxoglutarate => 2-Hydroxyglutarate. 2-Hydroxyglutarate + FAD <=> 2-Oxoglutarate + FADH2 (R03534, EC 1.1.99.2). Catalysed by 2-hydroxyglutarate dehydrogenase: L2HGDH (102065921).

## Modules complete in this genome
  GABA (gamma-Aminobutyrate) shunt (M00027)
